A KEGG organism pathway
Organism: Pseudomonas fakonensis (Prokaryotes > Bacteria > other Gammaproteobacteria > Pseudomonas)
The steps and any description are KEGG's general ones. This genome's genes are matched to them by orthology.

## Interactions and regulation (reference wiring, genes placed by orthology)
  KSS94_04955 [MMAB] activates Cob(II)alamin by binding.

## Genes
  KSS94_04955: cob(I)yrinic acid a,c-diamide adenosyltransferase [K00798; EC 2.5.1.17]
  metH (KSS94_15795): methionine synthase [K00548; EC 2.1.1.13]

The pathway described above: Cobalamin transport and metabolism - Pseudomonas fakonensis
KEGG pathway pfak04980
Class: Organismal Systems > Digestive system
